glycolysis > cytosolic branch > phosphoenolpyruvate carboxykinase (PEPCK);signalling > calcium;protein
Chlamydomonas reinhardtii, MapMan bin assignment (MapMan 3, JGI v5.5)

Parent bin: glycolysis > cytosolic branch > phosphoenolpyruvate carboxykinase (PEPCK);signalling
Child terms with annotated genes: glycolysis > cytosolic branch > phosphoenolpyruvate carboxykinase (PEPCK);signalling > calcium;protein > postranslational modification (4)

glycolysis > cytosolic branch > phosphoenolpyruvate carboxykinase (PEPCK);signalling > calcium;protein > postranslational modification (4):
- CHLRE_09g403950v5 (uncharacterized protein)
- CHLRE_16g665364v5 (uncharacterized protein)
- CHLRE_06g296200v5 (uncharacterized protein)
- CHLRE_03g184450v5 (uncharacterized protein)
